A KEGG organism pathway
Organism: Bacillus spizizenii T30 (Prokaryotes > Bacteria > Bacilli > Bacillus)
The steps and any description are KEGG's general ones. This genome's genes are matched to them by orthology.

Reaction sequence 1
Step 1: D-Ribulose 5-phosphate + Formaldehyde <=> D-arabino-Hex-3-ulose 6-phosphate (R05338, EC 4.1.2.43). Catalysed by 3-hexulose-6-phosphate synthase: BIS30_12300.
Step 2: D-arabino-Hex-3-ulose 6-phosphate <=> D-Fructose 6-phosphate (R05339, EC 5.3.1.27). Catalysed by 6-phospho-3-hexuloisomerase: BIS30_12295.
Step 3: D-Fructose 6-phosphate => D-Fructose 1,6-bisphosphate. ATP + D-Fructose 6-phosphate <=> ADP + D-Fructose 1,6-bisphosphate (R00756, EC 2.7.1.11). Catalysed by 6-phosphofructokinase 1: BIS30_04030.
Step 4: D-Fructose 1,6-bisphosphate <=> D-Glyceraldehyde 3-phosphate. D-Fructose 1,6-bisphosphate <=> Glycerone phosphate + D-Glyceraldehyde 3-phosphate (R01068, EC 4.1.2.13). Catalysed by fructose-bisphosphate aldolase, class II: BIS30_08285.

Reaction sequence 2
Step 1: 3-Phospho-D-glycerate => 3-Phosphonooxypyruvate. 3-Phospho-D-glycerate + NAD+ <=> 3-Phosphonooxypyruvate + NADH + H+ (R01513, EC 1.1.1.95). Catalysed by D-3-phosphoglycerate dehydrogenase / 2-oxoglutarate reductase: BIS30_01195.
Step 2: 3-Phosphonooxypyruvate => O-Phospho-L-serine. O-Phospho-L-serine + 2-Oxoglutarate <=> 3-Phosphonooxypyruvate + L-Glutamate (R04173, EC 2.6.1.52). Catalysed by phosphoserine aminotransferase: BIS30_15715.
Step 3: O-Phospho-L-serine => L-Serine. O-Phospho-L-serine + H2O <=> L-Serine + Orthophosphate (R00582, EC 3.1.3.3). Catalysed by phosphoserine phosphatase: BIS30_03900.

Reaction sequence 3 (genes listed for only part of it)
Step 1: Phosphoenolpyruvate => (2R)-O-Phospho-3-sulfolactate. (2R)-O-Phospho-3-sulfolactate <=> Sulfite + Phosphoenolpyruvate (R07476, EC 4.4.1.19). Catalysed by phosphosulfolactate synthase: BIS30_16185.
Step 2: (2R)-O-Phospho-3-sulfolactate => (2R)-3-Sulfolactate. (2R)-O-Phospho-3-sulfolactate + H2O <=> (2R)-3-Sulfolactate + Orthophosphate (R05789, EC 3.1.3.71). Catalysed by 2-phosphosulfolactate phosphatase: BIS30_16180.
Step 3: (2R)-3-Sulfolactate => 3-Sulfopyruvate. (2R)-3-Sulfolactate + NAD+ <=> 3-Sulfopyruvate + NADH + H+ (R07136, EC 1.1.1.37). Catalysed by malate dehydrogenase: BIS30_03995.
Step 4: 3-Sulfopyruvate => Sulfoacetaldehyde. 3-Sulfopyruvate <=> Sulfoacetaldehyde + CO2 (R05774, EC 4.1.1.79). Catalysed by sulfopyruvate decarboxylase subunit alpha: BIS30_11505.
Step 5: Sulfoacetaldehyde => Coenzyme M. Reaction R09153. No gene is listed for this step.

Further reactions
* Glycine => L-Serine. 5,10-Methylenetetrahydrofolate + Glycine + H2O <=> Tetrahydrofolate + L-Serine (R00945, EC 2.1.2.1). Catalysed by glycine hydroxymethyltransferase: BIS30_08170.
* 2-Phospho-D-glycerate <=> Phosphoenolpyruvate. 2-Phospho-D-glycerate <=> Phosphoenolpyruvate + H2O (R00658, EC 4.2.1.11). Catalysed by enolase 1/2/3: eno (BIS30_06615).
* Oxaloacetate => (S)-Malate. (S)-Malate + NAD+ <=> Oxaloacetate + NADH + H+ (R00342, EC 1.1.1.37). Catalysed by malate dehydrogenase: BIS30_03995.
* Acetate <=> Acetyl phosphate. ATP + Acetate <=> ADP + Acetyl phosphate (R00315, EC 2.7.2.1). Catalysed by acetate kinase: BIS30_04115.
* Acetyl phosphate <=> Acetyl-CoA. Acetyl-CoA + Orthophosphate <=> CoA + Acetyl phosphate (R00230, EC 2.3.1.8). Catalysed by phosphate acetyltransferase: eutD (BIS30_08545).
* Acetate <=> Acetyl-CoA. ATP + Acetate + CoA <=> AMP + Diphosphate + Acetyl-CoA (R00235, EC 6.2.1.1). Catalysed by acetyl-CoA synthetase: BIS30_04160, BIS30_04225.
* D-Fructose 1,6-bisphosphate => D-Fructose 6-phosphate. D-Fructose 1,6-bisphosphate + H2O <=> D-Fructose 6-phosphate + Orthophosphate (R00762, EC 3.1.3.11). Catalysed by fructose-1,6-bisphosphatase II: glpX (BIS30_08270); fructose-1,6-bisphosphatase III: BIS30_09925.
* L-Serine => 5,10-Methylenetetrahydromethanopterin. L-Serine + 5,6,7,8-Tetrahydromethanopterin <=> 5,10-Methylenetetrahydromethanopterin + Glycine + H2O (R09099, EC 2.1.2.1). Catalysed by glycine hydroxymethyltransferase: BIS30_08170.
* 2-Phospho-D-glycerate <=> 3-Phospho-D-glycerate (R01518, EC 5.4.2.12). Catalysed by 2,3-bisphosphoglycerate-independent phosphoglycerate mutase: BIS30_06620.
* Formate => CO2. Formate + NAD+ <=> H+ + CO2 + NADH (R00519, EC 1.17.1.9). Catalysed by formate dehydrogenase major subunit: BIS30_02995, BIS30_16810.
* S-(Hydroxymethyl)glutathione => S-Formylglutathione. S-(Hydroxymethyl)glutathione + NAD+ <=> S-Formylglutathione + NADH + H+ (R06983, EC 1.1.1.284). Catalysed by S-(hydroxymethyl)glutathione dehydrogenase / alcohol dehydrogenase: BIS30_02825.

Compounds on the reference map, across all species
CO2; Pyruvate; Acetyl-CoA; Acetate; Oxaloacetate; Glycine; Glyoxylate; Formate; L-Serine; Formaldehyde; Phosphoenolpyruvate; L-Tyrosine; D-Fructose 6-phosphate; Tetrahydrofolate; Glycerone phosphate; D-Glyceraldehyde 3-phosphate; Methanol; 5,10-Methylenetetrahydrofolate; (S)-Malate; Hydroxypyruvate; Glycerone; 3-Phospho-D-glycerate; D-Ribulose 5-phosphate; Methylamine; Acetyl phosphate; D-Xylulose 5-phosphate; CO; D-Glycerate; 2-Oxoadipate; D-Fructose 1,6-bisphosphate; Tyramine; Dimethylamine; Trimethylamine; Sulfoacetaldehyde; 2-Phospho-D-glycerate; Methanofuran; Coenzyme F420; Formylmethanofuran; O-Phospho-L-serine; S-Formylglutathione; N-Methyl-L-glutamate; Reduced coenzyme F420; Trimethylamine N-oxide; 5,6,7,8-Tetrahydromethanopterin; 5-Formyl-5,6,7,8-tetrahydromethanopterin; Methane; 3-Phosphonooxypyruvate; Coenzyme M; 2-(Methylthio)ethanesulfonate; 5,10-Methenyltetrahydromethanopterin; L-Malyl-CoA; 5,10-Methylenetetrahydromethanopterin; 5-Methyl-5,6,7,8-tetrahydromethanopterin; Coenzyme B; 5-Amino-6-(1-D-ribitylamino)uracil; Coenzyme M 7-mercaptoheptanoylthreonine-phosphate heterodisulfide; 3-Sulfopyruvate; D-arabino-Hex-3-ulose 6-phosphate; (2R)-O-Phospho-3-sulfolactate; (2R)-3-Sulfolactate; S-(Hydroxymethyl)glutathione; (R)-(Homo)2-citrate; 2-Oxopimelate; 2-Oxosuberate; 7-Oxoheptanoic acid; 7-Mercaptoheptanoic acid; 7-Mercaptoheptanoylthreonine; (-)-threo-Iso(homo)2-citrate; (R)-(Homo)3-citrate; (-)-threo-Iso(homo)3-citrate; 5-Methyl-H4SPT; Tetrahydrosarcinapterin; Coenzyme F420-3; Coenzyme F420-1; Coenzyme F420-0; 7,8-Didemethyl-8-hydroxy-5-deazariboflavin; (2S)-Lactyl-2-diphospho-5'-guanosine; (2S)-2-Phospholactate; cis-(Homo)2-aconitate; cis-(Homo)3-aconitate; gamma-Glutamyltyramine; (5-Formylfuran-3-yl)methyl phosphate; [5-(Aminomethyl)furan-3-yl]methyl phosphate; [5-(Aminomethyl)furan-3-yl]methyl diphosphate; (4-{4-[2-(gamma-L-Glutamylamino)ethyl]phenoxymethyl}furan-2-yl)methanamine; 5-Amino-5-(4-hydroxybenzyl)-6-(D-ribitylimino)-5,6-dihydrouracil; Dehydro coenzyme F420-0; Enolpyruvoyl-2-diphospho-5'-guanosine

The pathway described above: Methane metabolism - Bacillus spizizenii T30
KEGG pathway bit00680
Class: Metabolism > Energy metabolism

Methane is metabolized principally by methanotrophs and methanogens in the global carbon cycle. Methanotrophs consume methane as the only source of carbon, while methanogens produce methane as a metabolic byproduct. Methylotrophs, which are microorganisms that can obtain energy for growth by oxidizing one-carbon compounds, such as methanol and methane, are situated between methanotrophs and methanogens. Methanogens can obtain energy for growth by converting a limited number of substrates to methane under anaerobic conditions. Three types of methanogenic pathways are known: CO2 to methane, methanol to methane, and acetate to methane. Methanogens use 2-mercaptoethanesulfonate (CoM; coenzyme M) as the terminal methyl carrier in methanogenesis and have four enzymes for CoM biosynthesis. Coenzyme B-Coenzyme M heterodisulfide reductase (Hdr), requiring for the final reaction steps of methanogenic pathway, is divided into two types: cytoplasmic HdrABC in most methanogens and membrane-bound HdrED in Methanosarcina species. In methanotrophs and methyltrophs methane is oxidized to form formaldehyde, which is at the diverging point for further oxidation to CO2 for energy source and assimilation for biosynthesis. There are three pathways that convert formaldehyde to C2 or C3 compounds: serine pathway, ribulose monophosphate pathway, and xylulose monophosphate pathway. The first two pathways are found in prokaryotes and the third is found in yeast. As a special case of methylotrophs, various amines can be used as carbon sources in trimethylamine metabolism.

Modules complete in this genome
* Serine biosynthesis, glycerate-3P => serine (M00020)
* Formaldehyde assimilation, ribulose monophosphate pathway (M00345)

Related pathways
* Glycolysis / Gluconeogenesis; Pentose phosphate pathway; Glycine, serine and threonine metabolism; Lysine biosynthesis; Glyoxylate and dicarboxylate metabolism; Other carbon fixation pathways; Riboflavin metabolism; Folate biosynthesis; Nitrogen metabolism; Sulfur metabolism
